Tyrosine, Tryptophan, and Phenylalanine Metabolism in Psychroflexus tropicus DSM 15496
Subsystem of EMBL GEMs Psychroflexus tropicus DSM 15496, a genome-scale metabolic model of Psychroflexus tropicus DSM 15496. It holds 21 reactions and 19 genes.
The model file names no subsystems; reactions are grouped by the subsystem or pathway that their identifiers have in BiGG, VMH, KEGG or MetaCyc, so a group may be only a fragment of its pathway.

- D-Erythrose 4-phosphate + H2O + Phosphoenolpyruvate -> 2-Dehydro-3-deoxy-D-arabino-heptonate 7-phosphate + Phosphate in the cytosol. 3-deoxy-D-arabino-heptulosonate 7-phosphate synthetase (EC 2.5.1.54), encoded by WP_019037089.1 or WP_019038148.1.
- 2-Dehydro-3-deoxy-D-arabino-heptonate 7-phosphate -> 3-Dehydroquinate + Phosphate in the cytosol. 3-dehydroquinate synthase (EC 4.2.3.4), encoded by WP_019037935.1 or WP_019038128.1.
- 3-Dehydroquinate -> 3-Dehydroshikimate + H2O in the cytosol. 3-dehydroquinate dehydratase, irreversible (EC 4.2.1.10), encoded by WP_019039175.1.
- 3-Dehydroshikimate + H+ + NADPH <-> NADP+ + Shikimate in the cytosol. Shikimate dehydrogenase (EC 1.1.1.282), encoded by WP_019038144.1.
- ATP + Shikimate -> ADP + H+ + Shikimate 5-phosphate in the cytosol. Shikimate kinase (EC 2.7.1.71), encoded by WP_019037935.1.
- Phosphoenolpyruvate + Shikimate 5-phosphate <-> 5-O-(1-Carboxyvinyl)-3-phosphoshikimate + Phosphate in the cytosol. 3-phosphoshikimate 1-carboxyvinyltransferase (EC 2.5.1.19), encoded by WP_019038155.1.
- 5-O-(1-Carboxyvinyl)-3-phosphoshikimate -> Chorismate + Phosphate in the cytosol. Chorismate synthase (EC 4.2.3.5), encoded by WP_019038795.1.
- Chorismate + L-Glutamine -> Anthranilate + L-Glutamate + H+ + Pyruvate in the cytosol. Anthranilate synthase (EC 4.1.3.27), encoded by WP_019038836.1 or WP_019038838.1 or (WP_019038836.1 and WP_019038837.1).
- Anthranilate + 5-Phospho-alpha-D-ribose 1-diphosphate -> Diphosphate + N-(5-Phospho-D-ribosyl)anthranilate in the cytosol. Anthranilate phosphoribosyltransferase (EC 2.4.2.18), encoded by WP_019038836.1 or WP_019038838.1.
- N-(5-Phospho-D-ribosyl)anthranilate -> 1-(2-Carboxyphenylamino)-1-deoxy-D-ribulose 5-phosphate in the cytosol. Phosphoribosylanthranilate isomerase (irreversible) (EC 5.3.1.24), encoded by WP_019038840.1.
- 1-(2-Carboxyphenylamino)-1-deoxy-D-ribulose 5-phosphate + H+ -> C'-(3-Indolyl)-glycerol 3-phosphate + CO2 + H2O in the cytosol. Indole-3-glycerol-phosphate synthase (EC 4.1.1.48), encoded by WP_019038839.1 or WP_019038840.1.
- C'-(3-Indolyl)-glycerol 3-phosphate + L-Serine -> Glyceraldehyde 3-phosphate + H2O + L-Tryptophan in the cytosol. Tryptophan synthase (indoleglycerol phosphate) (EC 4.2.1.20), encoded by WP_019038843.1 or (WP_019038841.1 and WP_019038843.1).
- C'-(3-Indolyl)-glycerol 3-phosphate -> Glyceraldehyde 3-phosphate + Indole in the cytosol. Tryptophan synthase (indoleglycerol phosphate) (EC 4.2.1.20), encoded by WP_019038843.1.
- Indole + L-Serine -> H2O + L-Tryptophan in the cytosol. Tryptophan synthase (indole) (EC 4.2.1.20), encoded by WP_019038841.1.
- 2-Oxoglutarate + L-Phenylalanine <-> L-Glutamate + Phenylpyruvate in the cytosol. Phenylalanine transaminase (EC 2.6.1.9), encoded by WP_019037091.1 or WP_019037921.1.
- 2-Oxoglutarate + L-Tyrosine <-> 3-(4-Hydroxyphenyl)pyruvate + L-Glutamate in the cytosol. Tyrosine transaminase (EC 2.6.1.1, 2.6.1.5, 2.6.1.57), encoded by WP_019037091.1 or WP_019037921.1.
- Chorismate -> Prephenate in the cytosol. Chorismate mutase (EC 5.4.99.5), encoded by WP_019037089.1 or WP_019037092.1.
- NAD+ + Prephenate -> 3-(4-Hydroxyphenyl)pyruvate + CO2 + NADH in the cytosol. Prephenate dehydrogenase (EC 1.3.1.12), encoded by WP_019037090.1.
- H+ + Prephenate -> CO2 + H2O + Phenylpyruvate in the cytosol. Prephenate dehydratase (EC 4.2.1.91), encoded by WP_019037092.1.
- H+ + Indolepyruvate <-> CO2 + Indole 3 acetaldehyde in the cytosol. Indole 3 pyruvate decarboxylase (EC 4.1.1.74), no gene assigned.
- CoA + Indolepyruvate + Ferredoxin (oxidized form 4:2) <-> CO2 + H+ + Ferredoxin (reduced form 4:2) + S-2-(indol-3-yl)acetyl-CoA in the cytosol. Indolepyruvate ferredoxin oxidoreductase, no gene assigned.